Acetyl-CoA biosynthesis in Fructobacillus pseudoficulneus

Class: Metabolic intermediate biosynthesis. Proteins placed by automatic annotation (unreviewed entries).

Sub-pathway: acetyl-CoA from acetate
Step 1 of 2: acetate kinase (EC 2.7.2.1). Genes: ackA (FPFC_013520, A0A3F3H6G4)
  acetate + ATP = acetyl phosphate + ADP [RHEA:11352]
